Organism: Solanum pennellii
Source: SpennelliiCyc enzyme list, placed on PMN pathways by enzyme name (computationally predicted pathway/genome database)

Reaction steps:
1. NAD+ + NADPH <=> NADH + NADP+ (EC 1.6.1.2, 1.6.1.1, 1.6.1.3)
   no enzyme is linked to this step in the database
   follows step 3
2. NAD+ + ATP => H+ + NADP+ + ADP (EC 2.7.1, 2.7.1.23)
   enzyme: NAD kinase, encoded by Sopen07g030420, Sopen01g004100, Sopen11g001100, Sopen06g020180
   follows step 3
3. NADP+ + H2O => NAD+ + phosphate (EC 3.1.3.108; location: periplasm (sensu Gram-negative Bacteria), cytosol)
   no enzyme is linked to this step in the database
   follows step 1
4. 4 H+ [out] + NAD+ [in] + a ubiquinol <=> 5 H+ [in] + NADH [in] + a ubiquinone (EC 7.1.1.2; location: inner membrane (sensu Gram-negative Bacteria))
   enzyme: NADH:ubiquinone oxidoreductase (H+-transporting), encoded by Sopen12g017210, Sopen12g018390, Sopen02g013620, Sopen07g032840, Sopen07g033490, Sopen01g051810, Sopen02g002710, Sopen02g029740, Sopen02g030210, Sopen02g031980, Sopen02g036850, Sopen03g003590, Sopen09g025590, Sopen09g027620, Sopen03g027690, Sopen03g029900, Sopen09g034140, Sopen10g001220, Sopen04g003640, Sopen10g023040, Sopen04g009230, Sopen10g026770, Sopen00g002540, Sopen00g002560, Sopen10g027350, Sopen04g017580, Sopen00g005750, Sopen00g013510, Sopen11g001830, Sopen11g002680, Sopen01g016660, Sopen04g034160, Sopen01g027210, Sopen11g006260, Sopen05g007970, Sopen11g018260, Sopen11g018270, Sopen05g012840, Sopen05g012860, Sopen05g012870, Sopen05g012880, Sopen05g023010, Sopen11g027220, Sopen05g027690, Sopen11g028710, Sopen05g033690, Sopen06g012130
   enzyme: NADH:ubiquinone oxidoreductase, encoded by Sopen07g028540, Sopen07g028570, Sopen02g023710, Sopen02g023970, Sopen03g007600, Sopen10g004430, Sopen05g033600, Sopen06g002130
5. NADH + ATP => H+ + NADPH + ADP (EC 2.7.1, 2.7.1.86)
   no enzyme is linked to this step in the database
   follows step 6
6. NADPH + H2O => NADH + phosphate (EC 3.1.3)
   no enzyme is linked to this step in the database
   follows step 4

Genes (59): Sopen07g030420, Sopen01g004100, Sopen11g001100, Sopen06g020180, Sopen12g017210, Sopen12g018390, Sopen07g028540, Sopen07g028570, Sopen02g013620, Sopen07g032840, Sopen07g033490, Sopen01g051810, Sopen02g023710, Sopen02g023970, Sopen02g002710, Sopen02g029740, Sopen02g030210, Sopen02g031980, Sopen02g036850, Sopen03g003590, Sopen03g007600, Sopen09g025590, Sopen09g027620, Sopen03g027690, Sopen03g029900, Sopen09g034140, Sopen10g001220, Sopen10g004430, Sopen04g003640, Sopen10g023040, Sopen04g009230, Sopen10g026770, Sopen00g002540, Sopen00g002560, Sopen10g027350, Sopen04g017580, Sopen00g005750, Sopen00g013510, Sopen11g001830, Sopen11g002680, Sopen01g016660, Sopen04g034160, Sopen01g027210, Sopen11g006260, Sopen05g007970, Sopen11g018260, Sopen11g018270, Sopen05g012840, Sopen05g012860, Sopen05g012870, Sopen05g012880, Sopen05g023010, Sopen11g027220, Sopen05g027690, Sopen11g028710, Sopen05g033600, Sopen05g033690, Sopen06g002130, Sopen06g012130

This is the pathway NAD/NADH phosphorylation and dephosphorylation

Identifier: PWY-5083
Pathway class: NAD Metabolism
Linked pathways: NAD+ -> NAD de novo biosynthesis I (from aspartate)
Evidence in the reference record: computational

Summary (from the reference record of this pathway):
General Background The pyridine nucleotides coenzymes NAD and NADP are omnipresent in all living organisms and are involved in a vast amount of reactions with an enormous variety of corresponding enzymes (>17% of all classified enzymes). The majority of these enzymes exhibit absolute stereospecificity, and use the coenzymes as acceptors for a hydride ion (H-) or an equivalent thereof originating from the reaction substrate. In most cases there is a specific interaction between the enzyme and the coenzyme, causing a change in the coenzyme stereochemistry. Based on this fact the pyridine nucleotide coenzymes are sometimes referred to as "cosubstrates" [PMID 3157549]. The dynamics and regulative aspects of both phosphorylation and desphosphorylation of NAD and NADH are not well understood. Whereas the importance of e.g. NAD(H) and NADP(H) is obvious through their close involvement in energy metabolism and reductive biosynthesis, their interconversion and the role of some of the participating enzymes requires further research. About This Pathway NAD kinases are found in all organisms indicating a crucial role for this enzyme. The enzymes have been discussed in the context of maintaining a physiological balance of reactive oxygen species (ROS) generated in mitochondria [PMID 15247403], where significant changes in the NADP+/NAD+ ratio arte observed upon oxidative stress [PMID 11337409]. On the other side a novel NADH kinase has been identified in Arabidopsis which is not associated with mitochondria and related metabolic processes. This NADH kinase has been discussed in connection with an increased metabolic flexibility of nicotinamide metabolism by uncoupling NADP+ synthesis from the redox status of the corresponding pool. However, further research is required to precisely describe its physiological role in the cell [PMID 15347288]. The interconversion of NAD+ to NAD(H) can be performed by two enzymes that are included in this pathway, the NAD(P) transhydrogenase (E.C. 1.6.1.1) where another pyridine nucleotide redox carrier is the acceptor of the hydride ion [PMID 10548498], and the NADH-ubiquinone oxidoreductase (E.C. 1.6.5.3), (also referred to as complex I), which couples oxidation of NAD(H) to the reduction of ubiquinone (and vice versa) [PMID 12837548]. The hydrolysis of NADP and NADPH in plants is carried out by corresponding phosphatases in dependence on the plant developmental stages and metabolic requirements. The NADP phosphatase activity correlates with the dormancy state of Avena sativa caryopses being involved in the maintenance of steady ratios of NADP and NADPH during seed imbibition, in spite of likewise increased NAD kinase activities [PMID 10944152]. While all of the processes and reactions mentioned so far are universal, the last two enzymes in this pathway have been described only in certain eukaryotic organisms. NADH kinase has been described only in green plants and several yeast species [PMID 15347288, 642063, 642066], and NADPH phosphatase was described only in Zea mays [PMID 16658848].
